Tyrosine metabolism in Paenibacillus naphthalenovorans 32O Y
Subsystem of EMBL GEMs Paenibacillus naphthalenovorans 32O Y, a genome-scale metabolic model of Paenibacillus naphthalenovorans 32O Y. It holds 3 reactions and 6 genes.
The model file names no subsystems; reactions are grouped by the subsystem or pathway that their identifiers have in BiGG, VMH, KEGG or MetaCyc, so a group may be only a fragment of its pathway.

- H2O + Nicotinamide adenine dinucleotide + 2-Hydroxy-5-carboxymethylmuconate-Semialdehyde => 2 H+ + Nicotinamide adenine dinucleotide - reduced + 5-Carboxymethyl-2-hydroxymuconate in the cytosol. 4 carboxy 2 hydroxymuconate 6 semialdehyde dehydrogenase (EC 1.2.1.60), no gene assigned.
- 2-Hydroxyhepta-2-4-dienedioate <=> 2-Oxohept-3-ene-1,7-dioate in the cytosol. 2-hydroxyhepta-2,4-diene-1,7-dioate isomerase, encoded by WP_054817156.1 or WP_054817618.1 or WP_062409552.1.
- H2O + 2-Oxohept-3-ene-1,7-dioate => 2,4-Dihydroxyhept-2-enedioate in the cytosol. 2-oxo-hept-3-ene-1,7-dioate hydratase (EC 4.2.1.-), encoded by WP_062406364.1 or WP_062409692.1 or WP_062410555.1.

Genes: WP_054817156.1, WP_054817618.1, WP_062409552.1, WP_062406364.1, WP_062409692.1, WP_062410555.1